5-phospho-alpha-D-ribose 1-diphosphate biosynthesis in Lactobacillus psittaci DSM 15354

Class: Metabolic intermediate biosynthesis. Proteins placed by automatic annotation (unreviewed entries).

Sub-pathway: 5-phospho-alpha-D-ribose 1-diphosphate from D-ribose 5-phosphate (route I)
Step 1 of 1: ribose-phosphate diphosphokinase (EC 2.7.6.1). Genes: prs (FC23_GL000887, A0A0R1SA96)
  D-ribose 5-phosphate + ATP = 5-phospho-alpha-D-ribose 1-diphosphate + AMP + H(+) [RHEA:15609]
